(S)-allantoin degradation in Rhodobacter viridis

Class: Nitrogen metabolism. Proteins placed by automatic annotation (unreviewed entries).

Member: ureidoglycolate lyase (EC 4.3.2.3). Genes: allA (C8J30_1205, A0A318TYI2)
  (S)-ureidoglycolate = urea + glyoxylate [RHEA:11304]
